Organism: Lactuca sativa
Source: MapMan bin assignment (PLAZA 5.0)

Genes assigned to this bin (3):
- Lsat_1_v5_gn_2_5181
- Lsat_1_v5_gn_1_87521
- Lsat_1_v5_gn_8_26201

MapMan bin: Protein homeostasis > proteolysis > metallopeptidase activities > carboxypeptidase activities > M14-class carboxypeptidase
Identifier: 19.4.5.7.1
Parent bin: Protein homeostasis > proteolysis > metallopeptidase activities > carboxypeptidase activities
